EIF5A hypusination in Haliaeetus albicilla

Class: Protein modification. Proteins placed by automatic annotation (unreviewed entries).

Member: deoxyhypusine monooxygenase (EC 1.14.99.29). Genes: Dohh (HALALB_R08165, A0A7K7NNT8)
  [eIF5A protein]-deoxyhypusine + AH2 + O2 = [eIF5A protein]-hypusine + A + H2O [RHEA:14101]
